RNA processing > ribonuclease activities > endoribonuclease (RNase Z)
Prasinoderma coloniale, MapMan bin assignment (PLAZA 5.0)

Identifier: 16.6.1
Parent bin: RNA processing > ribonuclease activities

Genes assigned to this bin (2):
- PRCOL_00000971
- PRCOL_00004849
